Organism: Lentibacillus persicus. Proteins placed by automatic annotation (unreviewed entries).

Sub-pathway: glycine from L-serine
Step 1 of 1: glycine hydroxymethyltransferase (EC 2.1.2.1). Genes: glyA (SAMN05216238_10876, A0A1I1XQP0)
  (6R)-5,10-methylene-5,6,7,8-tetrahydrofolate + glycine + H2O = (6S)-5,6,7,8-tetrahydrofolate + L-serine [RHEA:15481]

Pathway: glycine biosynthesis (amino-acid biosynthesis) in Lentibacillus persicus.
